A KEGG organism pathway
Organism: Plasmodium yoelii (Eukaryotes > Protists > Alveolates > Apicomplexans)
The steps and any description are KEGG's general ones. This genome's genes are matched to them by orthology.

Interactions and regulation (reference wiring, genes placed by orthology):
* PY17X_1102900 [VPS11] group (PY17X_1102900 [VPS11], PY17X_1456800 [VPS16], PY17X_1410000 [VPS18], PY17X_0839400 [VPS33A]) binds PY17X_0421000 [RAB7A].

Genes:
* PY17X_0935700: mitogen-activated protein kinase 2, putative [K04371; EC 2.7.11.24]
* PY17X_0916600: LEM3/CDC50 family protein, putative [K26935]
* PY17X_0619700: LEM3/CDC50 family protein [K26935]
* PY17X_0514500: uncharacterized protein [K26935]
* PY17X_1102900: uncharacterized protein [K20179]
* PY17X_1456800: uncharacterized protein [K20180]
* PY17X_1410000: vacuolar protein sorting-associated protein 18, putative [K20181]
* PY17X_0839400: vacuolar protein sorting-associated protein 33, putative [K20182]
* PY17X_0421000: ras-related protein RAB7, putative [K07897; EC 3.6.5.2]
* PY17X_0417600: arginase, putative [K01476; EC 3.5.3.1]
* PY17X_1307100: cytochrome b-c1 complex subunit Rieske, putative [K00411; EC 7.1.1.8]

The pathway described above: Efferocytosis - Plasmodium yoelii
KEGG pathway pyo04148
Class: Cellular Processes > Transport and catabolism
